Organism: Brachypodium distachyon
Source: MapMan bin assignment (PLAZA 5.0)

Genes assigned to this bin (1):
- LOC100827919 (oxygen-evolving enhancer protein 2, chloroplastic)

MapMan bin: Photosynthesis > photophosphorylation > photosystem II > PS-II complex > oxygen-evolving center (OEC) extrinsic components > component OEC23/PsbP
Identifier: 1.1.1.2.2.2
Parent bin: Photosynthesis > photophosphorylation > photosystem II > PS-II complex > oxygen-evolving center (OEC) extrinsic components
